Gut microbiome atlas model msp_0560: genome-scale metabolic model of unclassified Christensenellaceae-Catabacteriaceae (metagenomic species pangenome msp_0560)
An automatically built model of a metagenomic species pangenome from the Human Gut Microbiome Atlas. It has no gene rules.

The model has 1335 reactions, 1332 metabolites and 0 genes. Metabolites by compartment: cytosol 1187, boundary 144, extracellularC 1.
The model file names no subsystems; reactions are grouped by the subsystem or pathway that their identifiers have in BiGG, VMH, KEGG or MetaCyc, so a group may be only a fragment of its pathway.

Subsystems (reactions, genes):
- Reactions with no subsystem: 345, 0
- Transport: 155, 0
- Exchange and demand reactions: 135, 0
- Purine metabolism: 39, 0
- Pyrimidine metabolism: 38, 0
- Fatty acid biosynthesis: 33, 0
- Cysteine and methionine metabolism: 23, 0
- Pentose and glucuronate interconversions: 23, 0
- Galactose metabolism: 22, 0
- Glycine, serine and threonine metabolism: 21, 0
- Arginine and proline metabolism: 20, 0
- Glycolysis / Gluconeogenesis: 18, 0
- Aminoacyl-tRNA biosynthesis: 18, 0
- Pentose phosphate pathway: 17, 0
- Porphyrin and chlorophyll metabolism: 16, 0
- Terpenoid backbone biosynthesis: 16, 0
- Amino sugar and nucleotide sugar metabolism: 15, 0
- Phenylalanine, tyrosine and tryptophan biosynthesis: 14, 0
- Lysine biosynthesis: 13, 0
- Fructose and mannose metabolism: 13, 0
- Starch and sucrose metabolism: 12, 0
- Nicotinate and nicotinamide metabolism: 12, 0
- Alanine, aspartate and glutamate metabolism: 12, 0
- Valine, leucine and isoleucine degradation: 11, 0
- Propanoate metabolism: 10, 0
- Thiamine metabolism: 10, 0
- One carbon pool by folate: 10, 0
- Tyrosine metabolism: 10, 0
- Drug metabolism - other enzymes: 10, 0
- Pantothenate and CoA biosynthesis: 9, 0
- Pyruvate metabolism: 9, 0
- Citrate cycle (TCA cycle): 9, 0
- Phenylalanine metabolism: 9, 0
- Glycerolipid metabolism: 9, 0
- Glyoxylate and dicarboxylate metabolism: 8, 0
- Glycerophospholipid metabolism: 8, 0
- Histidine metabolism: 8, 0
- Benzoate degradation: 7, 0
- Peptidoglycan biosynthesis: 7, 0
- Ubiquinone and other terpenoid-quinone biosynthesis: 6, 0
- Sphingolipid metabolism: 6, 0
- Butanoate metabolism: 6, 0
- Vitamin B6 metabolism: 5, 0
- Glutathione metabolism: 5, 0
- Streptomycin biosynthesis: 4, 0
- Methane metabolism: 4, 0
- Primary bile acid biosynthesis: 4, 0
- Drug metabolism - cytochrome P450: 4, 0
- Riboflavin metabolism: 3, 0
- Taurine and hypotaurine metabolism: 3, 0
- D-Alanine metabolism: 3, 0
- Folate biosynthesis: 3, 0
- Biotin metabolism: 3, 0
- D-Glutamine and D-glutamate metabolism: 3, 0
- Steroid hormone biosynthesis: 3, 0
- D-Arginine and D-ornithine metabolism: 3, 0
- Selenocompound metabolism: 3, 0
- Chloroalkane and chloroalkene degradation: 3, 0
- Nitrotoluene degradation: 3, 0
- Synthesis and degradation of ketone bodies: 2, 0
- Sulfur metabolism: 2, 0
- Carbon fixation in photosynthetic organisms: 2, 0
- Valine, leucine and isoleucine biosynthesis: 2, 0
- Nitrogen metabolism: 2, 0
- L-idonate degradation: 2, 0
- Cyanoamino acid metabolism: 2, 0
- Aminobenzoate degradation: 2, 0
- Lysine degradation: 2, 0
- Lipopolysaccharide biosynthesis: 2, 0
- Phenylpropanoid biosynthesis: 2, 0
- Styrene degradation: 2, 0
- Butirosin and neomycin biosynthesis: 2, 0
- Biosynthesis of ansamycins: 2, 0
- Naphthalene degradation: 2, 0
- Fatty Acid Degradation: 2, 0
- Ascorbate and aldarate metabolism: 2, 0
- Lipoic acid metabolism: 2, 0
- (aminomethyl)phosphonate degradation: 1, 0
- pyruvate fermentation to acetate and lactate I: 1, 0
- superoxide radicals degradation: 1, 0
- glucose and glucose-1-phosphate degradation: 1, 0
- S-methyl-5-thio-alpha-D-ribose 1-phosphate degradation II: 1, 0
- guaiacol biosynthesis: 1, 0
- sorbitol biosynthesis II: 1, 0
- beta-alanine biosynthesis II: 1, 0
- choline-O-sulfate degradation: 1, 0
- superpathway of (Kdo)2-lipid A biosynthesis: 1, 0
- D-arabinose degradation II: 1, 0
- sedoheptulose bisphosphate bypass: 1, 0
- Retinol metabolism: 1, 0
- L-lysine biosynthesis I: 1, 0
- Inositol phosphate metabolism: 1, 0
- methylglyoxal degradation VI: 1, 0
- Tryptophan metabolism: 1, 0
- superpathway of seleno-compound metabolism: 1, 0
- enterobacterial common antigen biosynthesis: 1, 0
- lactose degradation II: 1, 0
- Caprolactam degradation: 1, 0
- Polycyclic aromatic hydrocarbon degradation: 1, 0
- Chlorocyclohexane and chlorobenzene degradation: 1, 0
- Xylene degradation: 1, 0
- Polyketide sugar unit biosynthesis: 1, 0
- Biosynthesis of vancomycin group antibiotics: 1, 0
- Metabolism of xenobiotics by cytochrome P450: 1, 0
- formaldehyde oxidation II (glutathione-dependent): 1, 0
- oxalate degradation II: 1, 0
- superpathway of L-arginine and L-ornithine degradation: 1, 0
- N-Glycan biosynthesis: 1, 0
- S-adenosyl-L-methionine cycle I: 1, 0
- Ether lipid metabolism: 1, 0
- Glycosphingolipid biosynthesis - ganglio series: 1, 0
- Penicillin and cephalosporin biosynthesis: 1, 0
- UREA CYCLE: 1, 0
- vancomycin resistance I: 1, 0
- Biosynthesis of unsaturated fatty acids: 1, 0
- superpathway of cytosolic glycolysis (plants), pyruvate dehydrogenase and TCA cycle: 1, 0
- superpathway of fatty acid biosynthesis II (plant): 1, 0
- spermine and spermidine degradation I: 1, 0
- superpathway of phospholipid biosynthesis I (bacteria): 1, 0
- Flavone and flavonol biosynthesis: 1, 0
- 1,5-anhydrofructose degradation: 1, 0
- Phosphonate and phosphinate metabolism: 1, 0
- ketogluconate metabolism: 1, 0
- ATP biosynthesis: 1, 0
- L-leucine degradation I: 1, 0

Biomass reaction Biomass_Bacteria: 54.613 H2O + 59.98 ATP + 0.001787 NAD + 4.5e-05 NADH + 0.000335 NADPH + 0.000112 NADP + 0.000168 CoA + 0.01128 NH3 + 0.000223 FAD + 0.000223 Pyridoxal phosphate + 0.000223 S-Adenosyl-L-methionine + 0.000279 Acetyl-CoA + 0.2557 L-Glutamate + 0.000223 Heme + 0.003008 Mn2+ + 0.5953 Glycine + 0.003008 Zn2+ + 0.4991 L-Alanine + 0.2091 GTP + 0.3334 L-Lysine + 0.2342 L-Aspartate + 0.000223 GSH + 0.00376 Sulfate + 0.2874 L-Arginine + 0.1298 CTP + 0.2557 L-Glutamine + 0.2097 L-Serine + 0.000223 TPP + 0.003008 Cu2+ + 0.1493 L-Methionine + 0.1401 UTP + 0.004512 Ca2+ + 0.05523 L-Tryptophan + 0.18 L-Phenylalanine + 0.134 L-Tyrosine + 3.1e-05 Malonyl-CoA + 9.8e-05 Succinyl-CoA + 0.08899 L-Cysteine + 0.000223 Tetrahydrofolate + 0.004512 Cl- + 0.4378 L-Leucine + 0.02481 dATP + 0.03327 Putrescine + 0.0921 L-Histidine + 0.000223 5-10-Methylenetetrahydrofolate + 0.2148 L-Proline + 0.2342 L-Asparagine + 0.003008 Co2+ + 0.4119 L-Valine + 0.2465 L-Threonine + 0.000223 10-Formyltetrahydrofolate + 0.000223 Chorismate + 0.000223 Riboflavin + 0.02561 dGTP + 0.007519 Mg + 0.006744 Spermidine + 0.2823 L-Isoleucine + 0.000223 5-Methyltetrahydrofolate + 0.02561 dCTP + 0.02481 TTP + 0.000223 Siroheme + 5.5e-05 Bactoprenyl diphosphate + 0.006767 Fe2+ + 0.006767 fe3 + 0.001345 two linked disacharide tripeptide murein units (uncrosslinked, middle of chain) + 0.000605 two disacharide linked murein units, tripeptide crosslinked tetrapeptide (A2pm->D-ala) (middle of chain) + 0.005381 two linked disacharide tetrapeptide murein units (uncrosslinked, middle of chain) + 0.005448 two disacharide linked murein units, tetrapeptide corsslinked tetrapeptide (A2pm->D-ala) (middle of chain) + 0.000673 three disacharide linked murein units (tetrapeptide crosslinked tetrapeptide (A2pm->D-ala) & tetrapeptide corsslinked tetrapeptide (A2pm->D-ala)) (middle of chain) => 59.81 ADP + 58.8062 Phosphate + 0.7498 PPi + 59.81 H+ + Biomass